One subsystem of EMBL GEMs Lysinimicrobium mangrovi NBRC 105856, a genome-scale metabolic model of Lysinimicrobium mangrovi NBRC 105856: 103 reactions and 36 genes.
The model file names no subsystems; reactions are grouped by the subsystem or pathway that their identifiers have in BiGG, VMH, KEGG or MetaCyc, so a group may be only a fragment of its pathway.

1. 3-oxoacyl-[acyl-carrier-protein] reductase (n-C4:0), EC 1.1.1.100
   Acetoacetyl-ACP + H+ + NADPH <-> (3R)-3-Hydroxyacyl-[acyl-carrier protein] + NADP+  (cytosol)
   Genes: WP_042212187.1 or WP_042212219.1 or WP_042212625.1 or WP_042214016.1 or WP_042214041.1 or WP_042214645.1

2. 3-hydroxyacyl-[acyl-carrier-protein] dehydratase (n-C4:0), EC 4.2.1.58
   (3R)-3-Hydroxyacyl-[acyl-carrier protein] -> But-2-enoyl-[acyl-carrier protein] + H2O  (cytosol)

3. Enoyl-[acyl-carrier-protein] reductase (NADPH) (n-C4:0), EC 2.3.1.86
   But-2-enoyl-[acyl-carrier protein] + H+ + NADPH -> Butyryl-ACP (n-C4:0ACP) + NADP+  (cytosol)

4. 3-oxoacyl-[acyl-carrier-protein] synthase (n-C6:0), EC 2.3.1.86
   Butyryl-ACP (n-C4:0ACP) + H+ + Malonyl-[acyl-carrier protein] -> 3-Oxohexanoyl-[acyl-carrier protein] + Acyl carrier protein + CO2  (cytosol)
   Genes: WP_042212707.1

5. 3-oxoacyl-[acyl-carrier-protein] reductase (n-C6:0), EC 2.3.1.86
   3-Oxohexanoyl-[acyl-carrier protein] + H+ + NADPH <-> (R)-3-Hydroxyhexanoyl-[acyl-carrier protein] + NADP+  (cytosol)
   Genes: WP_042212187.1 or WP_042212219.1 or WP_042212625.1 or WP_042214016.1 or WP_042214041.1 or WP_042214645.1

6. 3-hydroxyacyl-[acyl-carrier-protein] dehydratase (n-C6:0), EC 4.2.1.59
   (R)-3-Hydroxyhexanoyl-[acyl-carrier protein] -> H2O + Trans-Hex-2-enoyl-[acyl-carrier protein]  (cytosol)

7. Enoyl-[acyl-carrier-protein] reductase (NADPH) (n-C6:0), EC 2.3.1.86
   H+ + NADPH + Trans-Hex-2-enoyl-[acyl-carrier protein] -> Hexanoyl-ACP (n-C6:0ACP) + NADP+  (cytosol)

8. 3-oxoacyl-[acyl-carrier-protein] synthase (n-C8:0), EC 2.3.1.86
   H+ + Hexanoyl-ACP (n-C6:0ACP) + Malonyl-[acyl-carrier protein] -> 3-Oxooctanoyl-[acyl-carrier protein] + Acyl carrier protein + CO2  (cytosol)
   Genes: WP_042212707.1

9. 3-oxoacyl-[acyl-carrier-protein] reductase (n-C8:0), EC 2.3.1.86
   3-Oxooctanoyl-[acyl-carrier protein] + H+ + NADPH <-> (R)-3-Hydroxyoctanoyl-[acyl-carrier protein] + NADP+  (cytosol)
   Genes: WP_042212187.1 or WP_042212219.1 or WP_042212625.1 or WP_042214016.1 or WP_042214041.1 or WP_042214645.1

10. Acyl-[acyl-carrier-protein] synthetase (n-C14:0), EC 6.2.1.20
   Acyl carrier protein + ATP + Tetradecanoate (n-C14:0) -> AMP + Myristoyl-ACP (n-C14:0ACP) + Diphosphate  (cytosol)
   Genes: WP_042216447.1 or WP_052405706.1

11. 3-oxoacyl-[acyl-carrier-protein] synthase (n-C16:0), EC 2.3.1.86
   H+ + Malonyl-[acyl-carrier protein] + Myristoyl-ACP (n-C14:0ACP) -> 3-Oxohexadecanoyl-[acyl-carrier protein] + Acyl carrier protein + CO2  (cytosol)
   Genes: WP_042212707.1

12. 3-oxoacyl-[acyl-carrier-protein] reductase (n-C16:0), EC 2.3.1.86
   3-Oxohexadecanoyl-[acyl-carrier protein] + H+ + NADPH <-> R-3-hydroxypalmitoyl-[acyl-carrier protein] + NADP+  (cytosol)
   Genes: WP_042212187.1 or WP_042212219.1 or WP_042212625.1 or WP_042214016.1 or WP_042214041.1 or WP_042214645.1

13. 3-hydroxyacyl-[acyl-carrier-protein] dehydratase (n-C16:0), EC 4.2.1.59
   R-3-hydroxypalmitoyl-[acyl-carrier protein] -> H2O + Trans-Hexadec-2-enoyl-[acyl-carrier protein]  (cytosol)

14. Enoyl-[acyl-carrier-protein] reductase (NADPH) (n-C16:0), EC 1.3.1.10
   H+ + NADPH + Trans-Hexadec-2-enoyl-[acyl-carrier protein] -> NADP+ + Palmitoyl-ACP (n-C16:0ACP)  (cytosol)

15. 3-oxoacyl-[acyl-carrier-protein] synthase (n-C18:0), EC 2.3.1.41
   H+ + Malonyl-[acyl-carrier protein] + Palmitoyl-ACP (n-C16:0ACP) -> 3-Oxooctadecanoyl-[acyl-carrier protein] + Acyl carrier protein + CO2  (cytosol)
   Genes: WP_042212707.1

16. 3-oxoacyl-[acyl-carrier-protein] reductase (n-C18:0), EC 1.1.1.100
   3-Oxooctadecanoyl-[acyl-carrier protein] + H+ + NADPH <-> (R)-3-Hydroxyoctadecanoyl-[acyl-carrier protein] + NADP+  (cytosol)
   Genes: WP_042212187.1 or WP_042212219.1 or WP_042212625.1 or WP_042214016.1 or WP_042214041.1 or WP_042214645.1

17. 3-hydroxyacyl-[acyl-carrier-protein] dehydratase (n-C18:0), EC 4.2.1.61
   (R)-3-Hydroxyoctadecanoyl-[acyl-carrier protein] -> H2O + Trans-octadec-2-enoyl-[acyl-carrier protein]  (cytosol)

18. Enoyl-[acyl-carrier-protein] reductase (NADH) (n-C18:0), EC 1.3.1.9
   H+ + NADH + Trans-octadec-2-enoyl-[acyl-carrier protein] -> NAD+ + Octadecanoyl-ACP (n-C18:0ACP)  (cytosol)

19. Acyl-[acyl-carrier-protein] synthetase  (n-C14:1), EC 6.2.1.20
   Acyl carrier protein + ATP + Tetradecenoate (n-C14:1) -> AMP + Diphosphate + Cis-tetradec-7-enoyl-[acyl-carrier protein] (n-C14:1)  (cytosol)
   Genes: WP_042216447.1 or WP_052405706.1

20. 3-oxoacyl-[acyl-carrier-protein] synthase (n-C16:1), EC 2.3.1.41
   H+ + Malonyl-[acyl-carrier protein] + Cis-tetradec-7-enoyl-[acyl-carrier protein] (n-C14:1) -> 3-oxo-cis-palm-9-eoyl-[acyl-carrier protein] + Acyl carrier protein + CO2  (cytosol)
   Genes: WP_042212707.1

21. 3-oxoacyl-[acyl-carrier-protein] reductase (n-C16:1), EC 1.1.1.100
   3-oxo-cis-palm-9-eoyl-[acyl-carrier protein] + H+ + NADPH -> (R)-3-hydroxy-cis-palm-9-eoyl-[acyl-carrier protein] + NADP+  (cytosol)
   Genes: WP_042212187.1 or WP_042212219.1 or WP_042212625.1 or WP_042214016.1 or WP_042214041.1 or WP_042214645.1

22. 3-hydroxyacyl-[acyl-carrier-protein] dehydratase (n-C16:1), EC 4.2.1.61
   (R)-3-hydroxy-cis-palm-9-eoyl-[acyl-carrier protein] -> H2O + Trans-3-cis-9-palmitoleoyl-[acyl-carrier protein]  (cytosol)

23. Enoyl-[acyl-carrier-protein] reductase (NADH) (n-C16:1), EC 1.3.1.9
   H+ + NADH + Trans-3-cis-9-palmitoleoyl-[acyl-carrier protein] -> Cis-hexadec-9-enoyl-[acyl-carrier protein] (n-C16:1) + NAD+  (cytosol)

24. 3-oxoacyl-[acyl-carrier-protein] synthase (n-C18:1), EC 2.3.1.179
   H+ + Cis-hexadec-9-enoyl-[acyl-carrier protein] (n-C16:1) + Malonyl-[acyl-carrier protein] -> 3-oxo-cis-vacc-11-enoyl-[acyl-carrier protein] + Acyl carrier protein + CO2  (cytosol)
   Genes: WP_042212707.1

25. 3-oxoacyl-[acyl-carrier-protein] reductase (n-C18:1), EC 1.1.1.100
   3-oxo-cis-vacc-11-enoyl-[acyl-carrier protein] + H+ + NADPH -> (R)-3-hydroxy-cis-vacc-11-enoyl-[acyl-carrier protein] + NADP+  (cytosol)
   Genes: WP_042212187.1 or WP_042212219.1 or WP_042212625.1 or WP_042214016.1 or WP_042214041.1 or WP_042214645.1

26. 3-hydroxyacyl-[acyl-carrier-protein] dehydratase (n-C18:1), EC 4.2.1.61
   (R)-3-hydroxy-cis-vacc-11-enoyl-[acyl-carrier protein] -> H2O + Trans-3-cis-11-vacceoyl-[acyl-carrier protein]  (cytosol)

27. Enoyl-[acyl-carrier-protein] reductase (NADPH) (n-C18:1), EC 1.3.1.10
   H+ + NADPH + Trans-3-cis-11-vacceoyl-[acyl-carrier protein] -> NADP+ + Cis-octadec-11-enoyl-[acyl-carrier protein] (n-C18:1)  (cytosol)

28. Acyl-[acyl-carrier-protein] synthetase  (n-C16:0), EC 6.2.1.20
   Acyl carrier protein + ATP + Hexadecanoate (n-C16:0) -> AMP + Palmitoyl-ACP (n-C16:0ACP) + Diphosphate  (cytosol)
   Genes: WP_042216447.1 or WP_052405706.1

29. Acyl-[acyl-carrier-protein] synthetase  (n-C16:1)
   Acyl carrier protein + ATP + Hexadecenoate (n-C16:1) -> AMP + Cis-hexadec-9-enoyl-[acyl-carrier protein] (n-C16:1) + Diphosphate  (cytosol)
   Genes: WP_042216447.1 or WP_052405706.1

30. Acyl-[acyl-carrier-protein] synthetase  (n-C18:1)
   Acyl carrier protein + ATP + Octadecenoate (n-C18:1) -> AMP + Cis-octadec-11-enoyl-[acyl-carrier protein] (n-C18:1) + Diphosphate  (cytosol)
   Genes: WP_042216447.1 or WP_052405706.1

31. Acyl-[acyl-carrier-protein] synthetase  (n-C18:0), EC 6.2.1.20
   Acyl carrier protein + ATP + Octadecanoate (n-C18:0) -> AMP + Octadecanoyl-ACP (n-C18:0ACP) + Diphosphate  (cytosol)
   Genes: WP_042216447.1 or WP_052405706.1

32. Acyl-[acyl-carrier-protein] synthetase  (n-C12:0), EC 6.2.1.
   Acyl carrier protein + ATP + Dodecanoate (n-C12:0) -> AMP + Dodecanoyl-ACP (n-C12:0ACP) + Diphosphate  (cytosol)
   Genes: WP_042216447.1 or WP_052405706.1

33. 3-oxoacyl-[acyl-carrier-protein] synthase (n-C14:0), EC 2.3.1.86
   Dodecanoyl-ACP (n-C12:0ACP) + H+ + Malonyl-[acyl-carrier protein] -> 3-Oxotetradecanoyl-[acyl-carrier protein] + Acyl carrier protein + CO2  (cytosol)
   Genes: WP_042212707.1

34. 3-oxoacyl-[acyl-carrier-protein] reductase (n-C14:0), EC 2.3.1.86
   3-Oxotetradecanoyl-[acyl-carrier protein] + H+ + NADPH <-> (R)-3-Hydroxytetradecanoyl-[acyl-carrier protein] + NADP+  (cytosol)
   Genes: WP_042212187.1 or WP_042212219.1 or WP_042212625.1 or WP_042214016.1 or WP_042214041.1 or WP_042214645.1

35. Acyl-[acyl-carrier-protein] synthetase  (n-C10:0), EC 6.2.1.20
   Acyl carrier protein + ATP + Decanoate (n-C10:0) -> AMP + Decanoyl-ACP (n-C10:0ACP) + Diphosphate  (cytosol)
   Genes: WP_042216447.1 or WP_052405706.1

36. 3-oxoacyl-[acyl-carrier-protein] synthase (n-C12:0), EC 2.3.1.86
   Decanoyl-ACP (n-C10:0ACP) + H+ + Malonyl-[acyl-carrier protein] -> 3-Oxododecanoyl-[acyl-carrier protein] + Acyl carrier protein + CO2  (cytosol)
   Genes: WP_042212707.1

37. 3-oxoacyl-[acyl-carrier-protein] reductase (n-C12:0), EC 2.3.1.86
   3-Oxododecanoyl-[acyl-carrier protein] + H+ + NADPH <-> (R)-3-Hydroxydodecanoyl-[acyl-carrier protein] + NADP+  (cytosol)
   Genes: WP_042212187.1 or WP_042212219.1 or WP_042212625.1 or WP_042214016.1 or WP_042214041.1 or WP_042214645.1

38. Acyl-[acyl-carrier-protein] synthetase  (n-C8:0), EC 6.2.1.
   Acyl carrier protein + ATP + Octanoate (n-C8:0) -> AMP + Octanoyl-ACP (n-C8:0ACP) + Diphosphate  (cytosol)
   Genes: WP_042216447.1 or WP_052405706.1

39. 3-oxoacyl-[acyl-carrier-protein] synthase (n-C10:0), EC 2.3.1.86
   H+ + Malonyl-[acyl-carrier protein] + Octanoyl-ACP (n-C8:0ACP) -> 3-Oxodecanoyl-[acyl-carrier protein] + Acyl carrier protein + CO2  (cytosol)
   Genes: WP_042212707.1

40. 3-oxoacyl-[acyl-carrier-protein] reductase (n-C10:0), EC 2.3.1.86
   3-Oxodecanoyl-[acyl-carrier protein] + H+ + NADPH <-> (R)-3-Hydroxydecanoyl-[acyl-carrier protein] + NADP+  (cytosol)
   Genes: WP_042212187.1 or WP_042212219.1 or WP_042212625.1 or WP_042214016.1 or WP_042214041.1 or WP_042214645.1

41. 3-hydroxyacyl-[acyl-carrier-protein] dehydratase (n-C10:0), EC 4.2.1.59
   (R)-3-Hydroxydecanoyl-[acyl-carrier protein] -> H2O + Trans-Dec-2-enoyl-[acyl-carrier protein]  (cytosol)

42. Trans-2-decenoyl-ACP isomerase
   Trans-Dec-2-enoyl-[acyl-carrier protein] <-> Cis-dec-3-enoyl-[acyl-carrier protein] (n-C10:1)  (cytosol)

43. 3-oxoacyl-[acyl-carrier-protein] synthase (n-C12:1), EC 2.3.1.41
   Cis-dec-3-enoyl-[acyl-carrier protein] (n-C10:1) + H+ + Malonyl-[acyl-carrier protein] -> 3-oxo-cis-dodec-5-enoyl-[acyl-carrier protein] + Acyl carrier protein + CO2  (cytosol)
   Genes: WP_042212707.1

44. 3-oxoacyl-[acyl-carrier-protein] reductase (n-C12:1), EC 1.1.1.100
   3-oxo-cis-dodec-5-enoyl-[acyl-carrier protein] + H+ + NADPH -> (R)-3-hydroxy-cis-dodec-5-enoyl-[acyl-carrier protein] + NADP+  (cytosol)
   Genes: WP_042212187.1 or WP_042212219.1 or WP_042212625.1 or WP_042214016.1 or WP_042214041.1 or WP_042214645.1

45. 3-hydroxyacyl-[acyl-carrier-protein] dehydratase (n-C12:1), EC 4.2.1.61
   (R)-3-hydroxy-cis-dodec-5-enoyl-[acyl-carrier protein] -> H2O + Trans-3-cis-5-dodecenoyl-[acyl-carrier protein]  (cytosol)

46. Enoyl-[acyl-carrier-protein] reductase (NADH) (n-C12:1), EC 1.3.1.9
   H+ + NADH + Trans-3-cis-5-dodecenoyl-[acyl-carrier protein] -> Cis-dodec-5-enoyl-[acyl-carrier protein] (n-C12:1) + NAD+  (cytosol)

47. 3-oxoacyl-[acyl-carrier-protein] synthase (n-C14:1), EC 2.3.1.41
   Cis-dodec-5-enoyl-[acyl-carrier protein] (n-C12:1) + H+ + Malonyl-[acyl-carrier protein] -> 3-oxo-cis-myristol-7-eoyl-[acyl-carrier protein] + Acyl carrier protein + CO2  (cytosol)
   Genes: WP_042212707.1

48. 3-oxoacyl-[acyl-carrier-protein] reductase (n-C14:1), EC 1.1.1.100
   3-oxo-cis-myristol-7-eoyl-[acyl-carrier protein] + H+ + NADPH -> (R)-3-hydroxy-cis-myristol-7-eoyl-[acyl-carrier protein] + NADP+  (cytosol)
   Genes: WP_042212187.1 or WP_042212219.1 or WP_042212625.1 or WP_042214016.1 or WP_042214041.1 or WP_042214645.1

49. 3-hydroxyacyl-[acyl-carrier-protein] dehydratase (n-C14:1), EC 4.2.1.61
   (R)-3-hydroxy-cis-myristol-7-eoyl-[acyl-carrier protein] -> H2O + Trans-3-cis-7-myristoleoyl-[acyl-carrier protein]  (cytosol)

50. Enoyl-[acyl-carrier-protein] reductase (NADPH) (n-C14:1), EC 1.3.1.10
   H+ + NADPH + Trans-3-cis-7-myristoleoyl-[acyl-carrier protein] -> NADP+ + Cis-tetradec-7-enoyl-[acyl-carrier protein] (n-C14:1)  (cytosol)

51. Enoyl-[acyl-carrier-protein] reductase (NADPH) (n-C16:1), EC 1.3.1.10
   H+ + NADPH + Trans-3-cis-9-palmitoleoyl-[acyl-carrier protein] -> Cis-hexadec-9-enoyl-[acyl-carrier protein] (n-C16:1) + NADP+  (cytosol)

52. D-alanine-D-alanine ligase (reversible), EC 6.3.2.4
   2 D-Alanine + ATP <-> ADP + D-Alanyl-D-alanine + H+ + Phosphate  (cytosol)
   Genes: WP_042216554.1 or WP_052405829.1

53. UDP-N-acetylmuramoyl-L-alanyl-D-glutamyl-meso-2,6-diaminopimeloyl-D-alanyl-D-alanine synthetase, EC 6.3.2.10
   D-Alanyl-D-alanine + ATP + UDP-N-acetylmuramoyl-L-alanyl-D-gamma-glutamyl-meso-2,6-diaminopimelate -> ADP + H+ + Phosphate + UDP-N-acetylmuramoyl-L-alanyl-D-glutamyl-meso-2,6-diaminopimeloyl-D-alanyl-D-alanine  (cytosol)
   Genes: WP_081953243.1

54. Phospho-N-acetylmuramoyl-pentapeptide-transferase (meso-2,6-diaminopimelate), EC 2.7.8.13
   Undecaprenyl phosphate + UDP-N-acetylmuramoyl-L-alanyl-D-glutamyl-meso-2,6-diaminopimeloyl-D-alanyl-D-alanine -> Undecaprenyl-diphospho-N-acetylmuramoyl-L-alanyl-D-glutamyl-meso-2,6-diaminopimeloyl-D-alanyl-D-alanine + UMP  (cytosol)
   Genes: WP_042214371.1

55. UDP-N-acetylglucosamine-N-acetylmuramyl-(pentapeptide)pyrophosphoryl-undecaprenol N-acetylglucosamine transferase, EC 2.4.1.227
   UDP-N-acetyl-D-glucosamine + Undecaprenyl-diphospho-N-acetylmuramoyl-L-alanyl-D-glutamyl-meso-2,6-diaminopimeloyl-D-alanyl-D-alanine -> H+ + Undecaprenyl-diphospho-N-acetylmuramoyl-(N-acetylglucosamine)-L-ala-D-glu-meso-2,6-diaminopimeloyl-D-ala-D-ala + UDP  (cytosol)
   Genes: WP_042214376.1

56. Fatty-acid-CoA ligase (decanoate transport via vectoral Co-A coupling)
   ATP [cytosol] + CoA [cytosol] + Decanoate (n-C10:0) [periplasm] + H+ [periplasm] -> AMP [cytosol] + Decanoyl-CoA (n-C10:0CoA) [cytosol] + H+ [cytosol] + Diphosphate [cytosol]
   Genes: WP_042212223.1 or WP_081953119.1

57. Fatty-acid-CoA thioesterase (decanoate), EC 3.1.2.2
   Decanoyl-CoA (n-C10:0CoA) + H2O -> CoA + Decanoate (n-C10:0) + H+  (cytosol)
   Genes: WP_042215279.1

58. Fatty-acid-CoA ligase (dodecanoate transport via vectoral Co-A coupling)
   ATP [cytosol] + CoA [cytosol] + Dodecanoate (n-C12:0) [periplasm] + H+ [periplasm] -> AMP [cytosol] + Dodecanoyl-CoA (n-C12:0CoA) [cytosol] + H+ [cytosol] + Diphosphate [cytosol]
   Genes: WP_042212223.1 or WP_081953119.1

59. Fatty-acid-CoA thioesterase (dodecanoate), EC 3.1.2.2
   Dodecanoyl-CoA (n-C12:0CoA) + H2O -> CoA + Dodecanoate (n-C12:0) + H+  (cytosol)
   Genes: WP_042215279.1

60. Fatty-acid-CoA ligase (tetradecanoate transport via vectoral Co-A coupling)
   ATP [cytosol] + CoA [cytosol] + H+ [periplasm] + Tetradecanoate (n-C14:0) [periplasm] -> AMP [cytosol] + H+ [cytosol] + Diphosphate [cytosol] + Tetradecanoyl-CoA (n-C14:0CoA) [cytosol]
   Genes: WP_042212223.1 or WP_081953119.1

61. Fatty-acid-CoA thioesterase (tetradecanoate), EC 3.1.2.2
   H2O + Tetradecanoyl-CoA (n-C14:0CoA) -> CoA + H+ + Tetradecanoate (n-C14:0)  (cytosol)
   Genes: WP_042215279.1

62. Fatty-acid-CoA ligase (tetradecenoate transport via vectoral Co-A coupling)
   ATP [cytosol] + CoA [cytosol] + H+ [periplasm] + Tetradecenoate (n-C14:1) [periplasm] -> AMP [cytosol] + H+ [cytosol] + Diphosphate [cytosol] + Tetradecenoyl-CoA (n-C14:1CoA) [cytosol]
   Genes: WP_042212223.1 or WP_081953119.1

63. Fatty-acid-CoA thioesterase (tetradecenoate)
   H2O + Tetradecenoyl-CoA (n-C14:1CoA) -> CoA + H+ + Tetradecenoate (n-C14:1)  (cytosol)
   Genes: WP_042215279.1

64. Fatty-acid-CoA ligase (hexadecanoate transport via vectoral Co-A coupling)
   ATP [cytosol] + CoA [cytosol] + H+ [periplasm] + Hexadecanoate (n-C16:0) [periplasm] -> AMP [cytosol] + H+ [cytosol] + Palmitoyl-CoA (n-C16:0CoA) [cytosol] + Diphosphate [cytosol]
   Genes: WP_042212223.1 or WP_081953119.1

65. Fatty-acid-CoA thioesterase (hexadecanoate), EC 3.1.2.22
   H2O + Palmitoyl-CoA (n-C16:0CoA) -> CoA + H+ + Hexadecanoate (n-C16:0)  (cytosol)
   Genes: WP_042215279.1

66. Fatty-acid-CoA ligase (hexadecenoate transport via vectoral Co-A coupling)
   ATP [cytosol] + CoA [cytosol] + H+ [periplasm] + Hexadecenoate (n-C16:1) [periplasm] -> AMP [cytosol] + H+ [cytosol] + Hexadecenoyl-CoA (n-C16:1CoA) [cytosol] + Diphosphate [cytosol]
   Genes: WP_042212223.1 or WP_081953119.1

67. Fatty-acid-CoA thioesterase (hexadecenoate)
   H2O + Hexadecenoyl-CoA (n-C16:1CoA) -> CoA + H+ + Hexadecenoate (n-C16:1)  (cytosol)
   Genes: WP_042215279.1

68. Fatty-acid-CoA ligase (octadecanoate transport via vectoral Co-A coupling)
   ATP [cytosol] + CoA [cytosol] + H+ [periplasm] + Octadecanoate (n-C18:0) [periplasm] -> AMP [cytosol] + H+ [cytosol] + Diphosphate [cytosol] + Stearoyl-CoA (n-C18:0CoA) [cytosol]
   Genes: WP_042212223.1 or WP_081953119.1

69. Fatty-acid-CoA thioesterase (octadecanoate), EC 3.1.2.2
   H2O + Stearoyl-CoA (n-C18:0CoA) -> CoA + H+ + Octadecanoate (n-C18:0)  (cytosol)
   Genes: WP_042215279.1

70. Fatty-acid-CoA ligase (octadecenoate transport via vectoral Co-A coupling)
   ATP [cytosol] + CoA [cytosol] + H+ [periplasm] + Octadecenoate (n-C18:1) [periplasm] -> AMP [cytosol] + H+ [cytosol] + Octadecenoyl-CoA (n-C18:1CoA) [cytosol] + Diphosphate [cytosol]
   Genes: WP_042212223.1 or WP_081953119.1

71. Fatty-acid-CoA thioesterase (octadecenoate)
   H2O + Octadecenoyl-CoA (n-C18:1CoA) -> CoA + H+ + Octadecenoate (n-C18:1)  (cytosol)
   Genes: WP_042215279.1

72. Fatty-acid-CoA ligase (hexanoate transport via vectoral Co-A coupling)
   ATP [cytosol] + CoA [cytosol] + H+ [periplasm] + Hexanoate (n-C6:0) [periplasm] -> AMP [cytosol] + H+ [cytosol] + Hexanoyl-CoA (n-C6:0CoA) [cytosol] + Diphosphate [cytosol]
   Genes: WP_042212223.1 or WP_081953119.1

73. Fatty-acid-CoA thioesterase (hexanoate)
   H2O + Hexanoyl-CoA (n-C6:0CoA) -> CoA + H+ + Hexanoate (n-C6:0)  (cytosol)
   Genes: WP_042215279.1

74. Fatty-acid-CoA ligase (octanoate transport via vectoral Co-A coupling)
   ATP [cytosol] + CoA [cytosol] + H+ [periplasm] + Octanoate (n-C8:0) [periplasm] -> AMP [cytosol] + H+ [cytosol] + Octanoyl-CoA (n-C8:0CoA) [cytosol] + Diphosphate [cytosol]
   Genes: WP_042212223.1 or WP_081953119.1

75. Fatty-acid-CoA thioesterase (octanoate)
   H2O + Octanoyl-CoA (n-C8:0CoA) -> CoA + H+ + Octanoate (n-C8:0)  (cytosol)
   Genes: WP_042215279.1

76. Glucosamine-1-phosphate N-acetyltransferase, EC 2.3.1.157
   Acetyl-CoA + D-Glucosamine 1-phosphate -> N-Acetyl-D-glucosamine 1-phosphate + CoA + H+  (cytosol)
   Genes: WP_042213782.1

77. UDP-N-acetylglucosamine diphosphorylase, EC 2.7.7.23
   N-Acetyl-D-glucosamine 1-phosphate + H+ + UTP -> Diphosphate + UDP-N-acetyl-D-glucosamine  (cytosol)
   Genes: WP_042213782.1

78. UDP-N-acetylglucosamine 1-carboxyvinyltransferase, EC 2.5.1.7
   Phosphoenolpyruvate + UDP-N-acetyl-D-glucosamine -> Phosphate + UDP-N-acetyl-3-O-(1-carboxyvinyl)-D-glucosamine  (cytosol)
   Genes: WP_042216560.1

79. UDP-N-acetylenolpyruvoylglucosamine reductase, EC 1.3.1.98
   H+ + NADPH + UDP-N-acetyl-3-O-(1-carboxyvinyl)-D-glucosamine -> NADP+ + UDP-N-acetylmuramate  (cytosol)
   Genes: WP_042213222.1

80. UDP-N-acetylmuramoyl-L-alanine synthetase, EC 6.3.2.8
   L-Alanine + ATP + UDP-N-acetylmuramate -> ADP + H+ + Phosphate + UDP-N-acetylmuramoyl-L-alanine  (cytosol)
   Genes: WP_081953244.1

81. UDP-N-acetylmuramoyl-L-alanyl-D-glutamate synthetase, EC 6.3.2.9
   ATP + D-Glutamate + UDP-N-acetylmuramoyl-L-alanine -> ADP + H+ + Phosphate + UDP-N-acetylmuramoyl-L-alanyl-D-glutamate  (cytosol)
   Genes: WP_074789428.1

82. UDP-N-acetylmuramoyl-L-alanyl-D-glutamyl-meso-2,6-diaminopimelate synthetase, EC 6.3.2.13
   Meso-2,6-Diaminoheptanedioate + ATP + UDP-N-acetylmuramoyl-L-alanyl-D-glutamate -> ADP + H+ + Phosphate + UDP-N-acetylmuramoyl-L-alanyl-D-gamma-glutamyl-meso-2,6-diaminopimelate  (cytosol)
   Genes: WP_042214368.1

83. Alpha-D-glucose cytidylyltransferase, EC 2.7.7.33
   CTP + D-Glucose 1-phosphate + H+ <-> Diphosphate + CDP-glucose  (cytosol)

84. CDP glucose 4 6 dehydratase, EC 4.2.1.45
   CDP-glucose -> H2O + CDP-4-dehydro-6-deoxy-D-glucose  (cytosol)

85. CDP 4 dehydro 6 deoxyglucose reductase
   H+ + NADH + CDP-4-dehydro-6-deoxy-D-glucose -> H2O + NAD+ + CDP-4-dehydro-3-6-dideoxy-D-glucose  (cytosol)

86. CDP abequose synthase
   H+ + NADH + CDP-4-dehydro-3-6-dideoxy-D-glucose -> NAD+ + CDP-abequose  (cytosol)

87. Abequosyl transferase
   CDP-abequose + Undecaprenyl diphosphate galactose-rhamnose-mannose -> CDP + H+ + Undecaprenyl diphosphate galactose-rhamnose-mannose-abequose  (cytosol)

88. O-antigen Acetyl-Transferase
   Acetyl-CoA + Undecaprenyl diphosphate galactose-rhamnose-mannose-abequose -> CoA + Undecaprenyl diphosphate galactose-rhamnose-mannose-abequose-acetyl  (cytosol)

89. Glucose-1-phosphate thymidylyltransferase, EC 2.7.7.24
   DTTP + D-Glucose 1-phosphate + H+ -> DTDPglucose + Diphosphate  (cytosol)
   Genes: WP_042216626.1

90. DTDPglucose 4,6-dehydratase, EC 4.2.1.46
   DTDPglucose -> DTDP-4-dehydro-6-deoxy-D-glucose + H2O  (cytosol)
   Genes: WP_042216624.1 or WP_081953297.1

91. DTDP-4-dehydrorhamnose 3,5-epimerase, EC 5.1.3.13
   DTDP-4-dehydro-6-deoxy-D-glucose -> DTDP-4-dehydro-6-deoxy-L-mannose  (cytosol)

92. DTDP-4-dehydrorhamnose reductase, EC 1.1.1.133
   DTDP-4-dehydro-6-deoxy-L-mannose + H+ + NADPH -> DTDP-L-rhamnose + NADP+  (cytosol)

93. Rhamnosyl transferase
   DTDP-L-rhamnose + Undecaprenyl diphosphate galactose -> DTDP + H+ + Undecaprenyl diphosphate galactose-rhamnose  (cytosol)

94. Mannosyl transferase
   GDP-D-mannose + Undecaprenyl diphosphate galactose-rhamnose -> GDP + H+ + Undecaprenyl diphosphate galactose-rhamnose-mannose  (cytosol)

95. UTP-glucose-1-phosphate uridylyltransferase (irreversible), EC 2.7.7.9
   D-Glucose 1-phosphate + H+ + UTP -> Diphosphate + UDPglucose  (cytosol)
   Genes: WP_081953256.1

96. UDPglucose 6-dehydrogenase, EC 1.1.1.22
   H2O + 2 NAD+ + UDPglucose -> 3 H+ + 2 NADH + UDP-D-glucuronate  (cytosol)
   Genes: WP_042213708.1

97. Glutamine-fructose-6-phosphate transaminase, EC 2.6.1.16
   D-Fructose 6-phosphate + L-Glutamine -> D-Glucosamine 6-phosphate + L-Glutamate  (cytosol)
   Genes: WP_042213104.1

98. Phosphoglucosamine mutase, EC 5.4.2.10
   D-Glucosamine 1-phosphate <-> D-Glucosamine 6-phosphate  (cytosol)
   Genes: WP_042215463.1

99. Glutamate racemase, EC 5.1.1.3
   D-Glutamate <-> L-Glutamate  (cytosol)
   Genes: WP_042214940.1

100. Mannose-1-phosphate guanylyltransferase (GDP), EC 2.7.7.22
   GDP + H+ + D-Mannose 1-phosphate -> GDP-D-mannose + Phosphate  (cytosol)
   Genes: WP_042215052.1

101. Myo-inositol 1-phosphatase, EC 3.1.3.25
   H2O + 1D-myo-Inositol 1-phosphate -> Myo-Inositol + Phosphate  (cytosol)
   Genes: WP_042211964.1 or WP_042215653.1 or WP_052406008.1

102. Undecaprenyl-diphosphatase
   H2O + Undecaprenyl diphosphate -> H+ + Phosphate + Undecaprenyl phosphate  (cytosol)
   Genes: WP_042212428.1

103. Undecaprenol-phosphate galactosephosphotransferase
   2 H+ + Undecaprenyl phosphate + UDPgalactose -> UMP + Undecaprenyl diphosphate galactose  (cytosol)

Genes: WP_042212187.1, WP_042212219.1, WP_042212625.1, WP_042214016.1, WP_042214041.1, WP_042214645.1, WP_042212707.1, WP_042216447.1, WP_052405706.1, WP_042216554.1, WP_052405829.1, WP_042215279.1, WP_042212223.1, WP_081953119.1, WP_042213782.1, WP_042216626.1, WP_081953256.1, WP_042213104.1, WP_042214940.1, WP_042215052.1, WP_042211964.1, WP_042215653.1, WP_052406008.1, WP_042214371.1, WP_042215463.1, WP_042216624.1, WP_081953297.1, WP_042214368.1, WP_042216560.1, WP_042214376.1, WP_074789428.1, WP_081953244.1, WP_042213222.1, WP_042212428.1, WP_042213708.1, WP_081953243.1

Subsystem: Cell Envelope Biosynthesis